L-arginine biosynthesis in Microbulbifer marinus

Class: Amino-acid biosynthesis. Proteins placed by automatic annotation (unreviewed entries).

Sub-pathway: N(2)-acetyl-L-ornithine from L-glutamate
Step 1 of 4: amino-acid N-acetyltransferase (EC 2.3.1.1). Genes: argA (SAMN05216562_1714, A0A1H3YE67)
  L-glutamate + acetyl-CoA = N-acetyl-L-glutamate + CoA + H(+) [RHEA:24292]
Step 1 of 4: amino-acid N-acetyltransferase (EC 2.3.1.1); glutamate N-acetyltransferase (EC 2.3.1.35). Genes: argJ (SAMN05216562_1239, A0A1H3WZD8)
  L-glutamate + acetyl-CoA = N-acetyl-L-glutamate + CoA + H(+) [RHEA:24292]
  N(2)-acetyl-L-ornithine + L-glutamate = N-acetyl-L-glutamate + L-ornithine [RHEA:15349]
Step 2 of 4: acetylglutamate kinase (EC 2.7.2.8). Genes: argB (SAMN05216562_2047, A0A1H3YXV5)
  N-acetyl-L-glutamate + ATP = N-acetyl-L-glutamyl 5-phosphate + ADP [RHEA:14629]
Step 3 of 4: N-acetyl-gamma-glutamyl-phosphate reductase (EC 1.2.1.38). Genes: argC (SAMN05216562_2936, A0A1H4AX20)
  N-acetyl-L-glutamate 5-semialdehyde + phosphate + NADP(+) = N-acetyl-L-glutamyl 5-phosphate + NADPH + H(+) [RHEA:21588]
Step 4 of 4: acetylornithine transaminase (EC 2.6.1.11). Genes: argD (SAMN05216562_1139, A0A1H3WX27)
  N(2)-acetyl-L-ornithine + 2-oxoglutarate = N-acetyl-L-glutamate 5-semialdehyde + L-glutamate [RHEA:18049]

Sub-pathway: carbamoyl phosphate from bicarbonate
Step 1 of 1: carbamoyl-phosphate synthase (glutamine-hydrolyzing) (EC 6.3.5.5). Genes: carA (SAMN05216562_1591, A0A1H3XJ98)
  hydrogencarbonate + L-glutamine + 2 ATP + H2O = carbamoyl phosphate + L-glutamate + 2 ADP + phosphate + 2 H(+) [RHEA:18633]
  L-glutamine + H2O = L-glutamate + NH4(+) [RHEA:15889]
Step 1 of 1: carbamoyl-phosphate synthase (glutamine-hydrolyzing) (EC 6.3.5.5); carbamoyl-phosphate synthase (ammonia) (EC 6.3.4.16). Genes: carB (SAMN05216562_1590, A0A1H3XJI7)
  hydrogencarbonate + L-glutamine + 2 ATP + H2O = carbamoyl phosphate + L-glutamate + 2 ADP + phosphate + 2 H(+) [RHEA:18633]
  hydrogencarbonate + NH4(+) + 2 ATP = carbamoyl phosphate + 2 ADP + phosphate + 2 H(+) [RHEA:18029]

Sub-pathway: L-arginine from L-ornithine and carbamoyl phosphate
Step 2 of 3: argininosuccinate synthase (EC 6.3.4.5). Genes: argG (SAMN05216562_2577, A0A1H4A5X5)
  L-citrulline + L-aspartate + ATP = 2-(N(omega)-L-arginino)succinate + AMP + diphosphate + H(+) [RHEA:10932]
Step 3 of 3: argininosuccinate lyase (EC 4.3.2.1). Genes: argH (SAMN05216562_2324, A0A1H3ZE03)
  2-(N(omega)-L-arginino)succinate = fumarate + L-arginine [RHEA:24020]
